L-valine biosynthesis in Amycolatopsis saalfeldensis

Class: Amino-acid biosynthesis. Proteins placed by automatic annotation (unreviewed entries).

Sub-pathway: L-valine from pyruvate
Step 1 of 4: acetolactate synthase (EC 2.2.1.6). Genes: SAMN04489732_13527 (A0A1H8YP85), SAMN04489732_13526 (A0A1H8YP90)
  2 pyruvate + H(+) = (2S)-2-acetolactate + CO2 [RHEA:25249]
Step 2 of 4: ketol-acid reductoisomerase (NADP(+)) (EC 1.1.1.86); ketol-acid reductoisomerase [NAD(P)(+)] (EC 1.1.1.383). Genes: ilvC (SAMN04489732_13528, A0A1H8YPC3)
  (2R)-2,3-dihydroxy-3-methylbutanoate + NADP(+) = (2S)-2-acetolactate + NADPH + H(+) [RHEA:22068]
  (2R,3R)-2,3-dihydroxy-3-methylpentanoate + NADP(+) = (S)-2-ethyl-2-hydroxy-3-oxobutanoate + NADPH + H(+) [RHEA:13493]
Step 3 of 4: dihydroxy-acid dehydratase (EC 4.2.1.9). Genes: ilvD (SAMN04489732_13524, A0A1H8YPQ7)
  (2R)-2,3-dihydroxy-3-methylbutanoate = 3-methyl-2-oxobutanoate + H2O [RHEA:24809]
  (2R,3R)-2,3-dihydroxy-3-methylpentanoate = (S)-3-methyl-2-oxopentanoate + H2O [RHEA:27694]
Step 4 of 4: branched-chain-amino-acid transaminase (EC 2.6.1.42). Genes: SAMN04489732_14020 (A0A1H8YPU1)
  L-leucine + 2-oxoglutarate = 4-methyl-2-oxopentanoate + L-glutamate [RHEA:18321]
  L-valine + 2-oxoglutarate = 3-methyl-2-oxobutanoate + L-glutamate [RHEA:24813]
  L-isoleucine + 2-oxoglutarate = (S)-3-methyl-2-oxopentanoate + L-glutamate [RHEA:24801]
